Lipoprotein biosynthesis (diacylglyceryl transfer) in Nocardia huaxiensis

Class: Protein modification. Proteins placed by automatic annotation (unreviewed entries).

Member: phosphatidylglycerol--prolipoprotein diacylglyceryl transferase (EC 2.5.1.145). Genes: lgt (H0264_17240, A0A7D6Z7M1)
  L-cysteinyl-[prolipoprotein] + a 1,2-diacyl-sn-glycero-3-phospho-(1'-sn-glycerol) = an S-1,2-diacyl-sn-glyceryl-L-cysteinyl-[prolipoprotein] + sn-glycerol 1-phosphate + H(+) [RHEA:56712]
